Sphingolipid metabolism - Streptomyces mirabilis
KEGG pathway smib00600
Organism: Streptomyces mirabilis (Prokaryotes > Bacteria > Actinomycetota > Streptomyces)
Genes are placed on KEGG's reference pathway by orthology. The organism may not use every step.
Only part of this genome's gene assignments is listed here.
Class: Metabolism > Lipid metabolism

[Reactions]
- Digalactosylceramide => Galactosylceramide. Digalactosylceramide + H2O <=> Galactosylceramide + D-Galactose (R04019, EC 3.2.1.22). Catalysed by alpha-galactosidase: SMIR_26230.
- Glucosylceramide => N-Acylsphingosine. Glucosylceramide + H2O <=> D-Glucose + N-Acylsphingosine (R01498, EC 3.2.1.45). Catalysed by glucosylceramidase: SMIR_09905.
- alpha-D-Galactosyl-(1->4)-beta-D-galactosyl-(1->4)-beta-D-glucosyl-(1<->1)-ceramide => Lactosylceramide. alpha-D-Galactosyl-(1->4)-beta-D-galactosyl-(1->4)-beta-D-glucosyl-(1<->1)-ceramide + H2O <=> D-Galactose + Lactosylceramide (R03618, EC 3.2.1.22). Catalysed by alpha-galactosidase: SMIR_26230.
- D-Glucosylsphingosine => Sphingosine. D-Glucosylsphingosine + H2O <=> D-Glucose + Sphingosine (R13178, EC 3.2.1.45). Catalysed by glucosylceramidase: SMIR_09905.
